Nucleotide excision repair - Staphylococcus muscae
KEGG pathway smus03420
Organism: Staphylococcus muscae (Prokaryotes > Bacteria > Bacilli > Staphylococcus)
The steps and any description are KEGG's general ones. This genome's genes are matched to them by orthology.
Only part of this genome's gene assignments is listed here.
Class: Genetic Information Processing > Replication and repair

Nucleotide excision repair (NER) is a mechanism to recognize and repair bulky DNA damage caused by compounds, environmental carcinogens, and exposure to UV-light. In humans hereditary defects in the NER pathway are linked to at least three diseases: xeroderma pigmentosum (XP), Cockayne syndrome (CS), and trichothiodystrophy (TTD). The repair of damaged DNA involves at least 30 polypeptides within two different sub-pathways of NER known as transcription-coupled repair (TCR-NER) and global genome repair (GGR-NER). TCR refers to the expedited repair of lesions located in the actively transcribed strand of genes by RNA polymerase II (RNAP II). In GGR-NER the first step of damage recognition involves XPC-hHR23B complex together with XPE complex (in prokaryotes, uvrAB complex). The following steps of GGR-NER and TCR-NER are similar.

Genes
- ligA (C7J88_04240): NAD-dependent DNA ligase LigA [K01972; EC 6.5.1.2]
- C7J88_01550: DNA polymerase I [K02335; EC 2.7.7.7]
- pcrA (C7J88_04245): DNA helicase PcrA [K03657; EC 5.6.2.4]
- mfd (C7J88_07860): transcription-repair coupling factor [K03723; EC 5.6.2.4]
